Organism: Homo sapiens

Components:
1. RAB27B (Ras-related protein Rab-27B, UniProt O00194)
2. SYTL4 (Synaptotagmin-like protein 4, UniProt Q96C24)
3. TRIM4 (E3 ubiquitin-protein ligase TRIM4, UniProt Q9C037)
4. SYTL2 (Synaptotagmin-like protein 2, UniProt Q9HCH5)

Evidence: machine learning method evidence used in automatic assertion (ECO:0008004)

Complex: Predicted complex RAB27B-SYTL2-SYTL4-TRIM4
Complex Portal accession: CPX-26264